A KEGG organism pathway
Organism: Neopusillimonas aestuarii (Prokaryotes > Bacteria > Betaproteobacteria > Neopusillimonas)
Genes are placed on KEGG's reference pathway by orthology. The organism may not use every step.
Only part of this genome's gene assignments is listed here.

## Reaction sequence 1 (genes listed for only part of it)
1. L-Glutamate => 4-Aminobutanoate. L-Glutamate <=> 4-Aminobutanoate + CO2 (R00261, EC 4.1.1.15). Catalysed by glutamate decarboxylase: G9Q38_00835.
2. 4-Aminobutanoate <=> Succinate semialdehyde. Reaction R01648 or R10178.
3. Succinate semialdehyde => Succinate. Succinate semialdehyde + NAD+ + H2O <=> Succinate + NADH + H+ (R00713, EC 1.2.1.16). Catalysed by succinate-semialdehyde dehydrogenase / glutarate-semialdehyde dehydrogenase: G9Q38_03615, G9Q38_04435, G9Q38_14615. Alternatively: Succinate semialdehyde + NADP+ + H2O <=> Succinate + NADPH + H+ (R00714, EC 1.2.1.16, 1.2.1.79). Catalysed by succinate-semialdehyde dehydrogenase / glutarate-semialdehyde dehydrogenase: G9Q38_03615, G9Q38_04435, G9Q38_14615.

## Further reactions
L-Glutamate <=> Ammonia + 2-Oxoglutarate. L-Glutamate + NADP+ + H2O <=> 2-Oxoglutarate + Ammonia + NADPH + H+ (R00248, EC 1.4.1.13, 1.4.1.4). Catalysed by glutamate dehydrogenase (NADP+): gdhA (G9Q38_09215); glutamate synthase (NADPH) large chain: G9Q38_01815; glutamate synthase (NADPH) small chain: G9Q38_01820.
L-Glutamine + 2-Oxoglutarate => L-Glutamate. 2 L-Glutamate + NADP+ <=> L-Glutamine + 2-Oxoglutarate + NADPH + H+ (R00114, EC 1.4.1.13). Catalysed by glutamate synthase (NADPH) large chain: G9Q38_01815; glutamate synthase (NADPH) small chain: G9Q38_01820.
L-Glutamate => L-Glutamine. ATP + L-Glutamate + Ammonia <=> ADP + Orthophosphate + L-Glutamine (R00253, EC 6.3.1.2). Catalysed by glutamine synthetase: G9Q38_00020.
L-Glutamine => Ammonia + L-Glutamate. L-Glutamine + H2O <=> L-Glutamate + Ammonia (R00256, EC 6.3.5.5). Catalysed by carbamoyl-phosphate synthase large subunit: carB (G9Q38_13655); carbamoyl-phosphate synthase small subunit: carA (G9Q38_13660).
L-Glutamine => Carbamoyl phosphate. 2 ATP + L-Glutamine + HCO3- + H2O <=> 2 ADP + Orthophosphate + L-Glutamate + Carbamoyl phosphate (R00575, EC 6.3.5.5). Catalysed by carbamoyl-phosphate synthase large subunit: carB; carbamoyl-phosphate synthase small subunit: carA.
L-Glutamine => D-Glucosamine 6-phosphate. L-Glutamine + D-Fructose 6-phosphate <=> L-Glutamate + D-Glucosamine 6-phosphate (R00768, EC 2.6.1.16). Catalysed by glutamine---fructose-6-phosphate transaminase (isomerizing): glmS (G9Q38_01555).
L-Glutamine => 5-Phosphoribosylamine. 5-Phosphoribosylamine + Diphosphate + L-Glutamate <=> L-Glutamine + 5-Phospho-alpha-D-ribose 1-diphosphate + H2O (R01072, EC 2.4.2.14). Catalysed by amidophosphoribosyltransferase: purF (G9Q38_11110).
L-Asparagine => L-Aspartate. L-Asparagine + H2O <=> L-Aspartate + Ammonia (R00485, EC 3.5.1.1). Catalysed by L-asparaginase: G9Q38_02510, G9Q38_03520.
L-Aspartate <=> L-Asparagine. ATP + L-Aspartate + L-Glutamine + H2O <=> AMP + Diphosphate + L-Asparagine + L-Glutamate (R00578, EC 6.3.5.4). Catalysed by asparagine synthase (glutamine-hydrolysing): asnB (G9Q38_02085), asnB (G9Q38_14515).
L-Aspartate => N6-(1,2-Dicarboxyethyl)-AMP. GTP + IMP + L-Aspartate <=> GDP + Orthophosphate + N6-(1,2-Dicarboxyethyl)-AMP (R01135, EC 6.3.4.4). Catalysed by adenylosuccinate synthase: G9Q38_12185.
N6-(1,2-Dicarboxyethyl)-AMP => Fumarate. N6-(1,2-Dicarboxyethyl)-AMP <=> Fumarate + AMP (R01083, EC 4.3.2.2). Catalysed by adenylosuccinate lyase: purB (G9Q38_12395).
L-Aspartate => N-Carbamoyl-L-aspartate. Carbamoyl phosphate + L-Aspartate <=> Orthophosphate + N-Carbamoyl-L-aspartate (R01397, EC 2.1.3.2). Catalysed by aspartate carbamoyltransferase catalytic subunit: G9Q38_11930.
L-Aspartate => N-(L-Arginino)succinate. ATP + L-Citrulline + L-Aspartate <=> AMP + Diphosphate + N-(L-Arginino)succinate (R01954, EC 6.3.4.5). Catalysed by argininosuccinate synthase: argG (G9Q38_09670).
N-(L-Arginino)succinate => Fumarate. N-(L-Arginino)succinate <=> Fumarate + L-Arginine (R01086, EC 4.3.2.1). Catalysed by argininosuccinate lyase: argH (G9Q38_10915).

The pathway described above: Alanine, aspartate and glutamate metabolism - Neopusillimonas aestuarii
KEGG pathway pud00250
Class: Metabolism > Amino acid metabolism
